Pathway: Glyoxylate and dicarboxylate metabolism - Desulfovibrio mangrovi
KEGG pathway psyf00630
Organism: Desulfovibrio mangrovi (Prokaryotes > Bacteria > Thermodesulfobacteriota > Desulfovibrio)
Derived from the reference map by orthology, which does not show that the pathway is active here.
Only part of this genome's gene assignments is listed here.
Class: Metabolism > Carbohydrate metabolism

Reactions
2-Phosphoglycolate => Glycolate. 2-Phosphoglycolate + H2O <=> Glycolate + Orthophosphate (R01334, EC 3.1.3.18). Catalysed by phosphoglycolate phosphatase: N1030_02405.
Glycolate + Oxygen <=> Glyoxylate + Hydrogen peroxide (R00475, EC 1.1.3.15). Catalysed by glycolate dehydrogenase FAD-linked subunit: N1030_14585, N1030_16700; glycolate dehydrogenase iron-sulfur subunit: N1030_14580.
Glyoxylate + L-Glutamate => 2-Oxoglutarate + Glycine. Glycine + 2-Oxoglutarate <=> Glyoxylate + L-Glutamate (R00372, EC 2.6.1.-). Catalysed by 2-aminoadipate transaminase: N1030_07915.
Glyoxylate => Glycine. L-Alanine + Glyoxylate <=> Pyruvate + Glycine (R00369, EC 2.6.1.-). Catalysed by 2-aminoadipate transaminase: N1030_07915.
Glycine => L-Serine. 5,10-Methylenetetrahydrofolate + Glycine + H2O <=> Tetrahydrofolate + L-Serine (R00945, EC 2.1.2.1). Catalysed by glycine hydroxymethyltransferase: N1030_01955.
Hydroxypyruvate => D-Glycerate. D-Glycerate + NAD+ <=> Hydroxypyruvate + NADH + H+ (R01388, EC 1.1.1.29). Catalysed by glycerate dehydrogenase: N1030_06230.
Glycine => Ammonia. Glycine + Tetrahydrofolate + NAD+ <=> 5,10-Methylenetetrahydrofolate + Ammonia + CO2 + NADH + H+ (R01221, EC 1.4.1.27). Catalysed by glycine cleavage system P protein (glycine dehydrogenase) subunit 1: gcvPA (N1030_04070); glycine cleavage system P protein (glycine dehydrogenase) subunit 2: gcvPB (N1030_04065); dihydrolipoyl dehydrogenase: N1030_04060, lpdA (N1030_13515); glycine cleavage system T protein (aminomethyltransferase): gcvT (N1030_04855); glycine cleavage system H protein: gcvH (N1030_04075), gcvH (N1030_13520).
Citrate <=> cis-Aconitate. Citrate <=> cis-Aconitate + H2O (R01325, EC 4.2.1.3). Catalysed by aconitate hydratase A / 2-methylisocitrate dehydratase: N1030_07860.
cis-Aconitate <=> Isocitrate. Isocitrate <=> cis-Aconitate + H2O (R01900, EC 4.2.1.3). Catalysed by aconitate hydratase A / 2-methylisocitrate dehydratase: N1030_07860.
(S)-Malate <=> Glyoxylate. (S)-Malate + CoA <=> Acetyl-CoA + H2O + Glyoxylate (R00472, EC 2.3.3.9). Catalysed by malate synthase: N1030_12965.
Formate <=> CO2. Formate + NAD+ <=> H+ + CO2 + NADH (R00519, EC 1.17.1.9). Catalysed by formate dehydrogenase major subunit: fdnG (N1030_01870), fdnG (N1030_08235); formate dehydrogenase iron-sulfur subunit: N1030_15785.
Glycolate => Glyoxylate. Glycolate + Acceptor <=> Glyoxylate + Reduced acceptor (R00476, EC 1.1.99.14). Catalysed by glycolate dehydrogenase FAD-linked subunit: N1030_14585, N1030_16700; glycolate dehydrogenase iron-sulfur subunit: N1030_14580.
Glycolate <=> Glyoxylate. Glycolate + NAD+ <=> Glyoxylate + NADH + H+ (R00717, EC 1.1.1.29). Catalysed by glycerate dehydrogenase: N1030_06230.
L-Glutamate => L-Glutamine. ATP + L-Glutamate + Ammonia <=> ADP + Orthophosphate + L-Glutamine (R00253, EC 6.3.1.2). Catalysed by glutamine synthetase: N1030_11965, N1030_12110.
D-Glycerate => 2-Phospho-D-glycerate. D-Glycerate + ATP <=> 2-Phospho-D-glycerate + ADP (R08572, EC 2.7.1.165). Catalysed by glycerate 2-kinase: N1030_08870.
Acetate => Acetyl-CoA. ATP + Acetate + CoA <=> AMP + Diphosphate + Acetyl-CoA (R00235, EC 6.2.1.1). Catalysed by acetyl-CoA synthetase: N1030_02080, acs (N1030_08365), acs (N1030_10710).

Modules complete in this genome
Glycine cleavage system (M00621)
